# Cyanoamino acid metabolism - Eleftheria terrae
KEGG pathway etb00460
Organism: Eleftheria terrae (Prokaryotes > Bacteria > Betaproteobacteria > Eleftheria)
Derived from the reference map by orthology, which does not show that the pathway is active here.
Class: Metabolism > Metabolism of other amino acids

Reactions:
* L-Asparagine => L-Aspartate. L-Asparagine + H2O <=> L-Aspartate + Ammonia (R00485, EC 3.5.1.1). Catalysed by L-asparaginase: N7L95_02205; L-asparaginase / beta-aspartyl-peptidase: N7L95_20205.
* 3-Cyano-L-alanine => gamma-Glutamyl-beta-cyanoalanine. 3-Cyano-L-alanine + L-Glutamate <=> gamma-Glutamyl-beta-cyanoalanine + H2O (R03970, EC 2.3.2.2). Catalysed by gamma-glutamyltranspeptidase / glutathione hydrolase: N7L95_07485, ggt (N7L95_24190).
* 3-Aminopropiononitrile => gamma-Glutamyl-beta-aminopropiononitrile. 3-Aminopropiononitrile + L-Glutamate <=> gamma-Glutamyl-beta-aminopropiononitrile + H2O (R03971, EC 2.3.2.2). Catalysed by gamma-glutamyltranspeptidase / glutathione hydrolase: N7L95_07485, ggt.
* Dhurrin => (S)-4-Hydroxymandelonitrile. Dhurrin + H2O <=> (S)-4-Hydroxymandelonitrile + beta-D-Glucose (R10035, EC 3.2.1.21). Catalysed by beta-glucosidase: N7L95_05575, N7L95_11440, N7L95_24495, N7L95_25225; beta-glucosidase: N7L95_01825, N7L95_19895.
* Glycine <=> L-Serine. 5,10-Methylenetetrahydrofolate + Glycine + H2O <=> Tetrahydrofolate + L-Serine (R00945, EC 2.1.2.1). Catalysed by glycine hydroxymethyltransferase: N7L95_21925.
* Prunasin => Mandelonitrile. Prunasin + H2O <=> Mandelonitrile + D-Glucose (R02558, EC 3.2.1.21). Catalysed by beta-glucosidase: N7L95_05575, N7L95_11440, N7L95_24495, N7L95_25225; beta-glucosidase: N7L95_01825, N7L95_19895.
* Amygdalin => Prunasin. Prunasin + D-Glucose <=> Amygdalin + H2O (R02985, EC 3.2.1.21). Catalysed by beta-glucosidase: N7L95_05575, N7L95_11440, N7L95_24495, N7L95_25225; beta-glucosidase: N7L95_01825, N7L95_19895.
* Lotaustralin => (2R)-2-Hydroxy-2-methylbutanenitrile. Lotaustralin + H2O <=> (2R)-2-Hydroxy-2-methylbutanenitrile + beta-D-Glucose (R10039, EC 3.2.1.21). Catalysed by beta-glucosidase: N7L95_05575, N7L95_11440, N7L95_24495, N7L95_25225; beta-glucosidase: N7L95_01825, N7L95_19895.
* Linamarin => Acetone cyanohydrin. Linamarin + H2O <=> Acetone cyanohydrin + beta-D-Glucose (R10040, EC 3.2.1.21). Catalysed by beta-glucosidase: N7L95_05575, N7L95_11440, N7L95_24495, N7L95_25225; beta-glucosidase: N7L95_01825, N7L95_19895.
